Folate Metabolism in Chitinimonas koreensis DSM 17726
Subsystem of EMBL GEMs Chitinimonas koreensis DSM 17726, a genome-scale metabolic model of Chitinimonas koreensis DSM 17726. It holds 13 reactions and 14 genes.
The model file names no subsystems; reactions are grouped by the subsystem or pathway that their identifiers have in BiGG, VMH, KEGG or MetaCyc, so a group may be only a fragment of its pathway.

- Glycolaldehyde + H2O + NAD+ => Glycolate + 2 H+ + NADH in the cytosol. Glycolaldehyde dehydrogenase (EC 1.2.1.21), no gene assigned.
- ATP + 2 Amino 4 hydroxy 6 hydroxymethyl 7 8 dihydropteridine => AMP + H+ + 2 Amino 4 hydroxy 6 hydroxymethyl 7 8 dihydropteridine diphosphate in the cytosol. 2-amino-4-hydroxy-6-hydroxymethyldihydropteridine diphosphokinase, encoded by WP_028444840.1.
- 4-Aminobenzoate + 2 Amino 4 hydroxy 6 hydroxymethyl 7 8 dihydropteridine diphosphate => Dihydropteroate + Diphosphate in the cytosol. Dihydropteroate synthase (EC 2.5.1.15), encoded by WP_034606449.1.
- 7,8-Dihydrofolate + NADP+ <=> NADPH + Folate in the cytosol. Dihydrofolate reductase, encoded by WP_034607083.1.
- NADPH + Folate => 7,8-Dihydrofolate + NADP+ in the cytosol. Folate reductase (EC 1.5.1.3), encoded by WP_034607083.1.
- 5-Formyltetrahydrofolate + H+ => H2O + 5,10-Methenyltetrahydrofolate in the cytosol. Aminomethyltransferase (EC 2.1.2.10), encoded by WP_028447433.1.
- H2O + 5,10-Methenyltetrahydrofolate <=> 10-Formyltetrahydrofolate + H+ in the cytosol. Methenyltetrahydrofolate cyclohydrolase (EC 3.5.4.9), encoded by WP_084300544.1.
- 10-Formyltetrahydrofolate + H2O => Formate + H+ + 5,6,7,8-Tetrahydrofolate in the cytosol. Formyltetrahydrofolate deformylase (EC 3.5.1.10), encoded by WP_028447981.1.
- Glycine + NAD+ + 5,6,7,8-Tetrahydrofolate => CO2 + 5,10-Methylenetetrahydrofolate + NADH + Ammonium in the cytosol. Glycine Cleavage System (EC 2.1.2.10), encoded by (WP_028446719.1 and WP_028447236.1 and WP_028447238.1 and WP_028447239.1) or (WP_028446824.1 and WP_028447236.1 and WP_028447238.1 and WP_028447239.1).
- 5,10-Methylenetetrahydrofolate + NADP+ <=> 5,10-Methenyltetrahydrofolate + NADPH in the cytosol. Methylenetetrahydrofolate dehydrogenase (NADP) (EC 1.5.1.5), encoded by WP_084300544.1.
- H2O + 5,10-Methenyltetrahydrofolate => 5-Formyltetrahydrofolate + H+ in the cytosol. Tetrahydrofolate aminomethyltransferase (EC 2.1.2.10), encoded by WP_028446190.1.
- 5,10-Methylenetetrahydrofolate + NAD+ => 5,10-Methenyltetrahydrofolate + NADH in the cytosol. Methylenetetrahydrofolate dehydrogenase  NAD (EC 1.5.1.15), encoded by WP_034608206.1.
- 2 H+ + 5,10-Methylenetetrahydrofolate + NADPH => 5-Methyltetrahydrofolate + NADP+ in the cytosol. 5 10 methylenetetrahydrofolatereductase  NADPH (EC 1.5.1.20), encoded by WP_028445795.1.